RNA processing > pre-RNA splicing > spliceosome assembly and disassembly > Intron-Lariat Spliceosome (ILS) complex
Arabidopsis thaliana, MapMan bin assignment (MapMan store resource 532)

Identifier: 16.1.5.3
Parent bin: RNA processing > pre-RNA splicing > spliceosome assembly and disassembly
Child terms with annotated genes: RNA processing > pre-RNA splicing > spliceosome assembly and disassembly > Intron-Lariat Spliceosome (ILS) complex > component ILP1 (2); RNA processing > pre-RNA splicing > spliceosome assembly and disassembly > Intron-Lariat Spliceosome (ILS) complex > component STIPL (2); RNA processing > pre-RNA splicing > spliceosome assembly and disassembly > Intron-Lariat Spliceosome (ILS) complex > helicase component Prp43 (2)

RNA processing > pre-RNA splicing > spliceosome assembly and disassembly > Intron-Lariat Spliceosome (ILS) complex > component ILP1 (2):
ILP1 AT5G09210

RNA processing > pre-RNA splicing > spliceosome assembly and disassembly > Intron-Lariat Spliceosome (ILS) complex > component STIPL (2):
- STIPL1 (GC-rich sequence DNA-binding factor-like protein with Tuftelin interacting domain-containing protein)
- AT2G42330 (GC-rich sequence DNA-binding factor-like protein with Tuftelin interacting domain-containing protein)

RNA processing > pre-RNA splicing > spliceosome assembly and disassembly > Intron-Lariat Spliceosome (ILS) complex > helicase component Prp43 (2):
AT2G47250, AT3G62310
